Protein translocation > chloroplast > thylakoid membrane SRP insertion system > TIC-to-SRP handover factor (LTD)
Oropetium thomaeum, MapMan bin assignment (PLAZA 5.0)

Identifier: 23.1.7.1
Parent bin: Protein translocation > chloroplast > thylakoid membrane SRP insertion system

Genes assigned to this bin (1):
- Ot_Chr7_g13491
